Organism: Caldanaerobacter subterraneus subsp. tengcongensis MB4. Proteins placed by automatic annotation (unreviewed entries).

Sub-pathway: L-serine from 3-phospho-D-glycerate
Step 1 of 3: phosphoglycerate dehydrogenase (EC 1.1.1.95); 2-oxoglutarate reductase (EC 1.1.1.399). Genes: SerA2 (TTE2613, Q8R716)
  (2R)-3-phosphoglycerate + NAD(+) = 3-phosphooxypyruvate + NADH + H(+) [RHEA:12641]
  (R)-2-hydroxyglutarate + NAD(+) = 2-oxoglutarate + NADH + H(+) [RHEA:49612]

Pathway: L-serine biosynthesis (amino-acid biosynthesis) in Caldanaerobacter subterraneus subsp. tengcongensis MB4.
